XMP biosynthesis via de novo pathway in Humisphaera borealis

Class: Purine metabolism. Proteins placed by automatic annotation (unreviewed entries).

Sub-pathway: XMP from IMP
Step 1 of 1: IMP dehydrogenase (EC 1.1.1.205). Genes: guaB (IPV69_05755, A0A7M2WZR0)
  IMP + NAD(+) + H2O = XMP + NADH + H(+) [RHEA:11708]
